Organism: Daucus carota
Source: MapMan bin assignment (PLAZA 5.0)

Genes assigned to this bin (1):
- DCAR_007473

MapMan bin: RNA biosynthesis > organelle machinery > RNA polymerase activities > plastid-encoded RNA polymerase (PEP) complex > essential co-factor components > component PAP3/TAC10
Identifier: 15.6.1.2.2.3
Parent bin: RNA biosynthesis > organelle machinery > RNA polymerase activities > plastid-encoded RNA polymerase (PEP) complex > essential co-factor components
